Phytocassane biosynthesis

Organism: Brassica napus
Source: Plant Reactome R-BNA-1119583; GO: diterpene phytoalexin biosynthetic process (GO:0051502)

Inferred computationally, by protein orthology, from the curated rice pathway; names of forms and residue numbers follow that pathway's proteins.

Parent pathway: Secondary metabolism

Steps:

Step 1. ent-copalyl diphosphate->ent-cassa-12,15-diene+diphosphate
Equation: ent-copalyl diphosphate → ent-cassa-12,15-diene + PPi
Takes place in: cytosol
Catalyst: Homologues of ent-Cassadiene synthase (LOC_OS02G36140.1), ent-cassa-12,15-diene synthase activity (EC 4.2.3.28)
Where:
  ent-copalyl diphosphate = 5beta,9alpha,10alpha-labda-8(20),13-dien-15-yl diphosphate
  Homologues of ent-Cassadiene synthase (LOC_OS02G36140.1) = any of LOC106354788, LOC106430723

Genes (2): LOC106354788, LOC106430723